Target: PPARGC1A
Organism: Homo sapiens
Evidence: text mining, prediction, high-throughput screens or automatic expansion of pathway diagrams; not curated as such by hand
Identifier: Q9UBK2
Protein name: Peroxisome proliferator-activated receptor gamma coactivator 1-alpha

Text-mined or predicted regulation:
CDK1 (Cyclin-dependent kinase 1) acts on PPARGC1A [NetworKIN; PMID 17570479]
CDK2 (Cyclin-dependent kinase 2) acts on PPARGC1A [NetworKIN; PMID 17570479]
INS (Insulin) acts on PPARGC1A [Sparser; PMID 23430617]
MAPK3 (Mitogen-activated protein kinase 3) acts on PPARGC1A [NetworKIN; PMID 17570479]
Signalling regulators without a cited paper, each acts on PPARGC1A: MAPK12 [Reactome]
NCOA1 (Nuclear receptor coactivator 1) induces transcription of PPARGC1A [ExTRI; PMID 16891307, 18511507, 19194461]
ESR1 (Estrogen receptor) induces transcription of PPARGC1A [ExTRI, GEREDB; PMID 16704985, 18511507]
ATF6 (Cyclic AMP-dependent transcription factor ATF-6 alpha) represses transcription of PPARGC1A [GEREDB; PMID 20165829]
DDIT3 (DNA damage-inducible transcript 3 protein) represses transcription of PPARGC1A [ExTRI, GEREDB; PMID 19491401]
DDIT3 (DDIT3 upstream open reading frame protein) represses transcription of PPARGC1A [ExTRI, GEREDB; PMID 19491401]
DNMT1 (DNA (cytosine-5)-methyltransferase 1) induces transcription of PPARGC1A [ExTRI; PMID 18563384]
KLF15 (Krueppel-like factor 15) induces transcription of PPARGC1A [GEREDB; PMID 20393151]
NCOR2 (Nuclear receptor corepressor 2) induces transcription of PPARGC1A [ExTRI; PMID 20849372]
NFATC1 (Nuclear factor of activated T-cells, cytoplasmic 1) induces transcription of PPARGC1A [GEREDB; PMID 20359506]
NFKB1 complex induces transcription of PPARGC1A [ExTRI; PMID 18974883]
NFKB1+NFKB2 complex induces transcription of PPARGC1A [ExTRI; PMID 18974883]
NFKB1+REL complex induces transcription of PPARGC1A [ExTRI; PMID 18974883]
NFKB1+RELA complex induces transcription of PPARGC1A [ExTRI; PMID 18974883]
NFKB1+RELB complex induces transcription of PPARGC1A [ExTRI; PMID 18974883]
NFKB2 complex induces transcription of PPARGC1A [ExTRI; PMID 18974883]
NFKB2+REL complex induces transcription of PPARGC1A [ExTRI; PMID 18974883]
NFKB2+RELA complex induces transcription of PPARGC1A [ExTRI; PMID 18974883]
NFKB2+RELB complex induces transcription of PPARGC1A [ExTRI; PMID 18974883]
NR0B1 (Nuclear receptor subfamily 0 group B member 1) represses transcription of PPARGC1A [GEREDB; PMID 16314306]
NR1D1 (Nuclear receptor subfamily 1 group D member 1) represses transcription of PPARGC1A [GEREDB; PMID 19710360]
REL complex induces transcription of PPARGC1A [ExTRI; PMID 18974883]
RELA complex induces transcription of PPARGC1A [ExTRI; PMID 18974883]
RELA+RELB complex induces transcription of PPARGC1A [ExTRI; PMID 18974883]
RELB complex induces transcription of PPARGC1A [ExTRI; PMID 18974883]
REL+RELA complex induces transcription of PPARGC1A [ExTRI; PMID 18974883]
REL+RELB complex induces transcription of PPARGC1A [ExTRI; PMID 18974883]
Transcription factors without a cited paper, each regulates transcription of PPARGC1A: ARID2, ELF3, HNF1B, MYBL2, ONECUT1, POU2F1, SOX13, TCF4, TGIF2 [ReMap, DoRothEA confidence D]; CEBPA, SOX2 [PAZAR, ReMap, DoRothEA confidence B]; CTCF, E2F1, ETS1, FOS, FOXA1, GATA2, PRDM14, RUNX1, STAT1, TFAP2C [PAZAR, DoRothEA confidence D]
Phosphorylation at Thr263 by MAPK11 [NCI-PID, Reactome; PMID 11741533]; CDK2 [KEA; PMID 17570479]; GSK3B [KEA; PMID 17570479]; MAPK3 [KEA; PMID 17570479]; MAPK12 [Reactome]
Phosphorylation at Ser266 by MAPK11 [NCI-PID, Reactome; PMID 11741533]; CDK2 [KEA; PMID 17570479]; GSK3B [KEA; PMID 17570479]; MAPK12 [Reactome]
Phosphorylation at Thr299 by MAPK11 [NCI-PID, Reactome; PMID 11741533]; CDK1 [KEA; PMID 17570479]; GSK3B [KEA; PMID 17570479]; MAPK12 [Reactome]
Phosphorylation at Ser571 by KAT2A [Sparser; PMID 25566433]; INS [Sparser; PMID 23430617]